A KEGG organism pathway
Organism: Microbacterium protaetiae (Prokaryotes > Bacteria > Actinomycetota > Microbacterium)
Genes are placed on KEGG's reference pathway by orthology. The organism may not use every step.

[Reaction sequence 1]
(1) L-Serine <=> O-Acetyl-L-serine. L-Serine + Acetyl-CoA <=> O-Acetyl-L-serine + CoA (R00586, EC 2.3.1.30). Catalysed by serine O-acetyltransferase: cysE (ET475_12500).
(2) O-Acetyl-L-serine + Hydrogen sulfide => L-Cysteine. O-Acetyl-L-serine + Hydrogen sulfide <=> L-Cysteine + Acetate (R00897, EC 2.5.1.47). Catalysed by cysteine synthase: ET475_06480, cysK (ET475_12505).

[Reaction sequence 2 (genes listed for only part of it)]
(1) L-Aspartate => 4-Phospho-L-aspartate. ATP + L-Aspartate <=> ADP + 4-Phospho-L-aspartate (R00480, EC 2.7.2.4). Catalysed by aspartate kinase: ET475_01495.
(2) 4-Phospho-L-aspartate => L-Aspartate 4-semialdehyde. L-Aspartate 4-semialdehyde + Orthophosphate + NADP+ <=> 4-Phospho-L-aspartate + NADPH + H+ (R02291, EC 1.2.1.11). Catalysed by aspartate-semialdehyde dehydrogenase: ET475_01490.
(3) L-Aspartate 4-semialdehyde <=> L-Homoserine. L-Homoserine + NAD+ <=> L-Aspartate 4-semialdehyde + NADH + H+ (R01773, EC 1.1.1.3). Catalysed by homoserine dehydrogenase: ET475_12470. Alternatively: L-Homoserine + NADP+ <=> L-Aspartate 4-semialdehyde + NADPH + H+ (R01775, EC 1.1.1.3). Catalysed by homoserine dehydrogenase: ET475_12470.
(4) L-Homoserine <=> O-Succinyl-L-homoserine. Succinyl-CoA + L-Homoserine <=> CoA + O-Succinyl-L-homoserine (R01777, EC 2.3.1.46). Catalysed by homoserine O-acetyltransferase/O-succinyltransferase: ET475_12320.
(5) O-Succinyl-L-homoserine => L-Cystathionine. Reaction R03260. No gene is listed for this step.
(6) From the product of step 3: L-Homoserine => O-Phospho-L-homoserine. ATP + L-Homoserine <=> ADP + O-Phospho-L-homoserine (R01771, EC 2.7.1.39). Catalysed by homoserine kinase: ET475_12480.
(7) O-Phospho-L-homoserine => L-Cystathionine. Reaction R13363. No gene is listed for this step.
(8) L-Cystathionine => L-Homocysteine. L-Cystathionine + H2O <=> L-Homocysteine + Ammonia + Pyruvate (R01286, EC 4.4.1.13). Catalysed by cysteine-S-conjugate beta-lyase: ET475_06045, ET475_17185.
(9) L-Homocysteine => L-Methionine. 5-Methyltetrahydropteroyltri-L-glutamate + L-Homocysteine <=> Tetrahydropteroyltri-L-glutamate + L-Methionine (R04405, EC 2.1.1.14). Catalysed by 5-methyltetrahydropteroyltriglutamate--homocysteine methyltransferase: ET475_04385, metE (ET475_13010).

[Reaction sequence 3 (genes listed for only part of it)]
(1) L-Methionine => S-Adenosyl-L-methionine. Orthophosphate + Diphosphate + S-Adenosyl-L-methionine <=> ATP + L-Methionine + H2O (R00177, EC 2.5.1.6). Catalysed by S-adenosylmethionine synthetase: ET475_15440.
(2) S-Adenosyl-L-methionine => S-Adenosyl-L-homocysteine. Reaction R04858. No gene is listed for this step.
(3) S-Adenosyl-L-homocysteine => L-Homocysteine. S-Adenosyl-L-homocysteine + H2O <=> Adenosine + L-Homocysteine (R00192, EC 3.13.2.1). Catalysed by adenosylhomocysteinase: ET475_12025.
(4) L-Serine + L-Homocysteine => L-Cystathionine. L-Serine + L-Homocysteine <=> L-Cystathionine + H2O (R01290, EC 4.2.1.22). Catalysed by cystathionine beta-synthase: ET475_04795.

[Further reactions]
* 5'-Methylthioadenosine => 5-Methylthio-D-ribose. 5'-Methylthioadenosine + H2O <=> Adenine + 5-Methylthio-D-ribose (R01401, EC 3.2.2.9). Catalysed by adenosylhomocysteine nucleosidase: ET475_03690.
* S-Adenosyl-L-homocysteine => S-Ribosyl-L-homocysteine. S-Adenosyl-L-homocysteine + H2O <=> S-Ribosyl-L-homocysteine + Adenine (R00194, EC 3.2.2.9). Catalysed by adenosylhomocysteine nucleosidase: ET475_03690.
* L-Methionine => Methanethiol. L-Methionine + H2O <=> Methanethiol + Ammonia + 2-Oxobutanoate (R00654, EC 4.4.1.11). Catalysed by methionine-gamma-lyase: ET475_06020.
* Methanethiol => L-Methionine. O-Acetyl-L-homoserine + Methanethiol <=> L-Methionine + Acetate (R00651, EC 2.5.1.49). Catalysed by O-acetylhomoserine (thiol)-lyase: ET475_00395, ET475_12330.
* L-Homoserine => O-Acetyl-L-homoserine. Acetyl-CoA + L-Homoserine <=> CoA + O-Acetyl-L-homoserine (R01776, EC 2.3.1.31). Catalysed by homoserine O-acetyltransferase/O-succinyltransferase: ET475_12320.
* O-Acetyl-L-homoserine => L-Homocysteine. O-Acetyl-L-homoserine + Hydrogen sulfide <=> L-Homocysteine + Acetate (R01287, EC 2.5.1.49). Catalysed by O-acetylhomoserine (thiol)-lyase: ET475_00395, ET475_12330.
* O-Acetyl-L-homoserine => L-Homocysteine. O-Acetyl-L-homoserine + Thiosulfate + Thioredoxin + H+ <=> L-Homocysteine + Sulfite + Thioredoxin disulfide + Acetate (R02026). Catalysed by O-acetylhomoserine (thiol)-lyase: ET475_00395, ET475_12330.
* 2-Oxobutanoate <=> (S)-2-Aminobutanoate. (S)-2-Aminobutanoate + 2-Oxoglutarate <=> 2-Oxobutanoate + L-Glutamate (R10991, EC 2.6.1.42). Catalysed by branched-chain amino acid aminotransferase: ET475_14665.
* L-Cysteine <=> Pyruvate. L-Cysteine + H2O <=> Hydrogen sulfide + Pyruvate + Ammonia (R00782, EC 4.4.1.13, 4.4.1.28). Catalysed by cysteine-S-conjugate beta-lyase: ET475_06045, ET475_17185; L-cysteine desulfidase: ET475_06480.
* 3-Sulfino-L-alanine => 3-Sulfinylpyruvate. 3-Sulfino-L-alanine + 2-Oxoglutarate <=> 3-Sulfinylpyruvate + L-Glutamate (R02619, EC 2.6.1.1). Catalysed by aspartate aminotransferase: ET475_11230.
* Mercaptopyruvate => 3-Mercaptolactate. 3-Mercaptolactate + NAD+ <=> Mercaptopyruvate + NADH + H+ (R03104, EC 1.1.1.27). Catalysed by L-lactate dehydrogenase: ET475_08535.
* Mercaptopyruvate => Pyruvate. Mercaptopyruvate + Thioredoxin <=> Hydrogen sulfide + Pyruvate + Thioredoxin disulfide (R03105, EC 2.8.1.2). Catalysed by thiosulfate/3-mercaptopyruvate sulfurtransferase: ET475_08875, ET475_15790.
* L-Cysteine <=> Mercaptopyruvate. L-Cysteine + 2-Oxoglutarate <=> Mercaptopyruvate + Glutamate (R00896, EC 2.6.1.1). Catalysed by aspartate aminotransferase: ET475_11230.
* L-Cysteate <=> 3-Sulfopyruvate. L-Cysteate + 2-Oxoglutarate <=> 3-Sulfopyruvate + L-Glutamate (R02433, EC 2.6.1.1). Catalysed by aspartate aminotransferase: ET475_11230.
* L-Cystine => Thiocysteine. L-Cystine + H2O <=> Pyruvate + Ammonia + Thiocysteine (R02408, EC 4.4.1.13). Catalysed by cysteine-S-conjugate beta-lyase: ET475_06045, ET475_17185.
* L-Serine => Dehydroalanine. L-Serine <=> Dehydroalanine + H2O (R00590, EC 4.3.1.17). Catalysed by L-serine dehydratase: ET475_10255.
* O-Phospho-L-serine <=> 3-Phosphonooxypyruvate. O-Phospho-L-serine + 2-Oxoglutarate <=> 3-Phosphonooxypyruvate + L-Glutamate (R04173, EC 2.6.1.52). Catalysed by phosphoserine aminotransferase: ET475_01075.
* 3-Phosphonooxypyruvate <=> 3-Phospho-D-glycerate. 3-Phospho-D-glycerate + NAD+ <=> 3-Phosphonooxypyruvate + NADH + H+ (R01513, EC 1.1.1.95). Catalysed by D-3-phosphoglycerate dehydrogenase / 2-oxoglutarate reductase: ET475_14645.
* O-Phospho-L-serine => L-Cysteine. O-Phospho-L-serine + Hydrogen sulfide <=> L-Cysteine + Orthophosphate (R07274, EC 2.5.1.47). Catalysed by cysteine synthase: ET475_06480, cysK.
* (2R)-3-Sulfolactate <=> 3-Sulfopyruvate. (2R)-3-Sulfolactate + NAD+ <=> 3-Sulfopyruvate + NADH + H+ (R07136, EC 1.1.1.37). Catalysed by malate dehydrogenase: ET475_07995.

[Compounds on the reference map, across all species]
S-Adenosyl-L-methionine; S-Adenosyl-L-homocysteine; Pyruvate; L-Alanine; L-Aspartate; Glutathione; Sulfate; L-Serine; L-Methionine; Sulfite; L-Cysteine; 2-Oxobutanoate; L-Homocysteine; 5'-Methylthioadenosine; 3-Phospho-D-glycerate; L-Homoserine; Hydrogen sulfide; Methanethiol; L-Aspartate 4-semialdehyde; L-Cystine; L-Cysteate; 3-Sulfino-L-alanine; D-Cysteine; Mercaptopyruvate; O-Acetyl-L-serine; O-Phospho-L-serine; O-Acetyl-L-homoserine; O-Phospho-L-homoserine; O-Succinyl-L-homoserine; S-Adenosylmethioninamine; 4-Methylthio-2-oxobutanoic acid; 1-Aminocyclopropane-1-carboxylate; L-Homocystine; Thiocysteine; Dehydroalanine; L-Cystathionine; (S)-2-Aminobutanoate; L-Methionine S-oxide; 4-Phospho-L-aspartate; 5-Methylthio-D-ribose; N-Formylmethionine; 3-Phosphonooxypyruvate; S-Inosyl-L-homocysteine; S-Ribosyl-L-homocysteine; S-Methyl-5-thio-D-ribose 1-phosphate; S-Methyl-5-thio-D-ribulose 1-phosphate; Nicotianamine; Aminoacyl-L-methionine; S-Glutathionyl-L-cysteine; 3-Sulfinylpyruvate; 3-Sulfopyruvate; 3-Mercaptolactate; S-Sulfo-L-cysteine; Ethylene; 3-(Methylthio)propanoate; Sulfur dioxide; 1-Deoxy-D-xylulose 5-phosphate; HSO3-; (S)-3-Sulfolactate; (2R)-3-Sulfolactate; 1,2-Dihydroxy-5-(methylthio)pent-1-en-3-one; 2,3-Diketo-5-methylthiopentyl-1-phosphate; 2-Hydroxy-3-keto-5-methylthiopentenyl-1-phosphate; N-Acyl-L-homoserine lactone; 5'-S-Methyl-5'-thioinosine; gamma-L-Glutamyl-L-2-aminobutyrate; Ophthalmate; S-Methyl-1-thio-D-xylulose 5-phosphate

The pathway described above: Cysteine and methionine metabolism - Microbacterium protaetiae
KEGG pathway mprt00270
Class: Metabolism > Amino acid metabolism

Cysteine and methionine are sulfur-containing amino acids. Cysteine is synthesized from serine through different pathways in different organism groups. In bacteria and plants, cysteine is converted from serine (via acetylserine) by transfer of hydrogen sulfide. In animals, methionine-derived homocysteine is used as sulfur source and its condensation product with serine (cystathionine) is converted to cysteine. Cysteine is metabolized to pyruvate in multiple routes. Methionine is an essential amino acid, which animals cannot synthesize. In bacteria and plants, methionine is synthesized from aspartate. S-Adenosylmethionine (SAM), synthesized from methionine and ATP, is a methyl group donor in many important transfer reactions including DNA methylation for regulation of gene expression. SAM may also be used to regenerate methionine in the methionine salvage pathway.

[Modules complete in this genome]
* Cysteine biosynthesis, serine => cysteine (M00021)

[Related pathways]
* Glycolysis / Gluconeogenesis; Alanine, aspartate and glutamate metabolism; Glycine, serine and threonine metabolism; Valine, leucine and isoleucine biosynthesis; Taurine and hypotaurine metabolism; Glutathione metabolism; Pyruvate metabolism; Propanoate metabolism; Pantothenate and CoA biosynthesis; Terpenoid backbone biosynthesis; Sulfur metabolism
